Fc epsilon RI signaling pathway - Aotus nancymaae (Ma's night monkey)
KEGG pathway anan04664
Organism: Aotus nancymaae (Ma's night monkey) (Eukaryotes > Animals > Mammals > Primates)
Genes are placed on KEGG's reference pathway by orthology. The organism may not use every step.
Class: Organismal Systems > Immune system

Interactions and regulation (reference wiring, genes placed by orthology):
INPP5D inhibits Phosphatidylinositol-3,4,5-trisphosphate.
Phosphatidylinositol-3,4,5-trisphosphate binds PLCG1/PLCG2.
PLCG1/PLCG2 activates D-myo-Inositol 1,4,5-trisphosphate.
LYN activates MS4A2, FCER1G, BTK and SYK by phosphorylation.
LYN inhibits FYN.
BTK activates PLCG1/PLCG2 by phosphorylation.
FYN activates GAB2 by phosphorylation.
GAB2 activates PIK3CB group (PIK3CB, PIK3CA, PIK3CD, PIK3R3, PIK3R2, PIK3R1).
PIK3CB group activates PDPK1 and RAC1/RAC2/RAC3.
PDPK1 activates AKT3/AKT2/AKT1.
RAC1/RAC2/RAC3 activates MAP2K4/MAP2K7/135272563 [MAP2K4] and MAP2K3/MAP2K6.
MAP2K3/MAP2K6 activates MAPK11 group (MAPK11, MAPK12, MAPK13, MAPK14).
MAP2K4/MAP2K7/135272563 [MAP2K4] activates MAPK10/MAPK8/MAPK9.
SYK activates PLCG1/PLCG2, PIK3CB group, LCP2, VAV1/VAV2/VAV3 and LAT by phosphorylation.
SYK activates GAB2.
SYK binds FCER1G.
LCP2 activates PLCG1/PLCG2 and VAV1/VAV2/VAV3.
VAV1/VAV2/VAV3 activates RAC1/RAC2/RAC3.
LAT activates GRB2.
GRB2 activates SOS1/SOS2.
SOS1/SOS2 activates HRAS group (HRAS, KRAS, NRAS, 105730743 [NRAS]).
HRAS group activates RAF1.
RAF1 activates MAP2K1/MAP2K2.
MAP2K1/MAP2K2 activates MAPK3/MAPK1 by phosphorylation.
MAPK3/MAPK1 activates PLA2G4F group (PLA2G4F, PLA2G4A, PLA2G4D, PLA2G4E, PLA2G4B).
PLA2G4F group activates Arachidonate.

Genes:
ALOX5 (105708099): arachidonate 5-lipoxygenase [K00461; EC 1.13.11.34]
PIK3CB (105716473): phosphatidylinositol 4,5-bisphosphate 3-kinase catalytic subunit beta isoform isoform X1 [K00922; EC 2.7.1.153]
PIK3CA (105730820): phosphatidylinositol 4,5-bisphosphate 3-kinase catalytic subunit alpha isoform isoform X1 [K00922; EC 2.7.1.153]
PIK3CD (105731758): phosphatidylinositol 4,5-bisphosphate 3-kinase catalytic subunit delta isoform isoform X1 [K00922; EC 2.7.1.153]
PLCG1 (105719128): 1-phosphatidylinositol 4,5-bisphosphate phosphodiesterase gamma-1 [K01116; EC 3.1.4.11]
PIK3R3 (105705018): phosphatidylinositol 3-kinase regulatory subunit gamma isoform X1 [K02649]
PIK3R2 (105711016): phosphatidylinositol 3-kinase regulatory subunit beta isoform X1 [K02649]
PIK3R1 (105723946): phosphatidylinositol 3-kinase regulatory subunit alpha isoform X1 [K02649]
PRKCA (105718208): protein kinase C alpha type isoform X3 [K02677; EC 2.7.11.13]
HRAS (105719851): (RefSeq) GTPase HRas [K02833]
INPP5D (105704684): (RefSeq) phosphatidylinositol 3,4,5-trisphosphate 5-phosphatase 1 isoform X1 [K03084; EC 3.1.3.86]
SOS1 (105716110): son of sevenless [K03099]
SOS2 (105719931): son of sevenless [K03099]
TNF (105706401): tumor necrosis factor superfamily, member 2 [K03156]
GRB2 (105718128): (RefSeq) growth factor receptor-bound protein 2 [K04364]
RAF1 (105730825): RAF proto-oncogene serine/threonine-protein kinase [K04366; EC 2.7.11.1]
MAP2K1 (105718717): mitogen-activated protein kinase kinase 1 [K04368; EC 2.7.12.2]
MAP2K2 (105706136): mitogen-activated protein kinase kinase 2 [K04369; EC 2.7.12.2]
MAPK3 (105725499): mitogen-activated protein kinase 1/3 [K04371; EC 2.7.11.24]
MAPK1 (105726903): mitogen-activated protein kinase 1/3 [K04371; EC 2.7.11.24]
RAC1 (105719418): (RefSeq) ras-related C3 botulinum toxin substrate 1 isoform X1 [K04392]
MAP2K4 (105717705): mitogen-activated protein kinase kinase 4 [K04430; EC 2.7.12.2]
135272563: mitogen-activated protein kinase kinase 4 [K04430; EC 2.7.12.2]
MAP2K7 (105706127): mitogen-activated protein kinase kinase 7 [K04431; EC 2.7.12.2]
MAP2K3 (105723626): dual specificity mitogen-activated protein kinase kinase 3 isoform X1 [K04432; EC 2.7.12.2]
MAP2K6 (105718182): dual specificity mitogen-activated protein kinase kinase 6 isoform X1 [K04433; EC 2.7.12.2]
MAPK10 (105707006): mitogen-activated protein kinase 10 isoform X1 [K04440; EC 2.7.11.24]
MAPK8 (105709180): mitogen-activated protein kinase 8 isoform X1 [K04440; EC 2.7.11.24]
MAPK9 (105716715): mitogen-activated protein kinase 9 isoform X1 [K04440; EC 2.7.11.24]
MAPK11 (105704856): mitogen-activated protein kinase 11 [K04441; EC 2.7.11.24]
MAPK12 (105704869): mitogen-activated protein kinase 12 [K04441; EC 2.7.11.24]
MAPK13 (105723486): mitogen-activated protein kinase 13 isoform X1 [K04441; EC 2.7.11.24]
MAPK14 (105723513): mitogen-activated protein kinase 14 isoform X1 [K04441; EC 2.7.11.24]
AKT3 (105711102): RAC serine/threonine-protein kinase [K04456; EC 2.7.11.1]
AKT2 (105723415): RAC serine/threonine-protein kinase [K04456; EC 2.7.11.1]
AKT1 (105730139): RAC serine/threonine-protein kinase [K04456; EC 2.7.11.1]
IL3 (105716213): interleukin 3 [K04736]
CSF2 (105716207): granulocyte-macrophage colony-stimulating factor [K05427]
IL5 (105711969): interleukin 5 [K05428]
IL4 (105711654): interleukin 4 [K05430]
IL13 (105716196): interleukin 13 [K05435]
FYN (105707453): (RefSeq) tyrosine-protein kinase Fyn isoform X1 [K05703; EC 2.7.10.2]
VAV1 (105705814): guanine nucleotide exchange factor VAV [K05730]
VAV2 (105712187): guanine nucleotide exchange factor VAV [K05730]
VAV3 (105726779): guanine nucleotide exchange factor VAV [K05730]
LYN (105724895): (RefSeq) tyrosine-protein kinase Lyn isoform X1 [K05854; EC 2.7.10.2]
SYK (105730788): spleen tyrosine kinase [K05855; EC 2.7.10.2]
PLCG2 (105726497): 1-phosphatidylinositol 4,5-bisphosphate phosphodiesterase gamma-2 [K05859; EC 3.1.4.11]
PDPK1 (105709815): (RefSeq) 3-phosphoinositide-dependent protein kinase 1 isoform X1 [K06276; EC 2.7.11.1]
LCP2 (105723223): lymphocyte cytosolic protein 2 [K07361]
LAT (105725422): linker for activation of T cells family member 1 [K07362]
BTK (105707832): Bruton agammaglobulinemia tyrosine kinase [K07370; EC 2.7.10.2]
KRAS (105720562): (RefSeq) GTPase KRas isoform X1 [K07827]
NRAS (105727008): (RefSeq) GTPase NRas isoform X1 [K07828]
105730743: GTPase HRas-like [K07828]
RAC2 (105733767): Ras-related C3 botulinum toxin substrate 2 [K07860]
RAC3 (105717512): Ras-related C3 botulinum toxin substrate 3 [K07861]
FCER1G (105715320): high affinity immunoglobulin epsilon receptor subunit gamma [K07983]
FCER1A (105715391): high affinity immunoglobulin epsilon receptor subunit alpha [K08089]
MS4A2 (105718531): (RefSeq) high affinity immunoglobulin epsilon receptor subunit beta [K08090]
GAB2 (105728973): GRB2-associated-binding protein 2 [K08091]
PLA2G4F (105710076): cytosolic phospholipase A2 zeta [K16342; EC 3.1.1.4]
PLA2G4A (105711755): cytosolic phospholipase A2 [K16342; EC 3.1.1.4]
PLA2G4D (105724074): cytosolic phospholipase A2 delta [K16342; EC 3.1.1.4]
PLA2G4E (105724095): cytosolic phospholipase A2 epsilon isoform X1 [K16342; EC 3.1.1.4]
PLA2G4B (105724098): cytosolic phospholipase A2 beta isoform X1 [K16342; EC 3.1.1.4]
ALOX5AP (105732132): arachidonate 5-lipoxygenase-activating protein [K20735]
